Organism: Arabidopsis thaliana
Source: MapMan bin assignment (Mercator4 X4, Ensembl Plants 39)

Subgroup 1 (1):
UBQ7

Maturation (3):
UCH1, UCH2, AT5G60190

Activating E1 complex (3):
- AXL (AXR1-like protein)
- AXR1 (NAD(P)-binding Rossmann-fold superfamily protein)
- ECR1 (E1 C-terminal related 1)

CAND1 adaptor exchange factor (1):
- CAND1 (cullin-associated and neddylation dissociated)

Conjugation E2 (2):
- RCE1 (RUB1 conjugating enzyme 1)
- AT2G18600 (Ubiquitin-conjugating enzyme family protein)

Ligase E3 activities (2):
RBX1 AT3G42830

Deconjugation of neddylated cullin (4):
- FUS5 (Proteasome component (PCI) domain protein)
- CSN6B (COP9 signalosome subunit 6B)
- CSN5A (COP9 signalosome 5A)
- COP13 (Proteasome component (PCI) domain protein)

MapMan bin: Protein degradation > peptide tagging > Related-to-Ubiquitin (RUB/NEDD8)-anchor modification (neddylation)
Identifier: 19.4.3
Parent bin: Protein degradation > peptide tagging
Child terms with annotated genes: Protein degradation > peptide tagging > Related-to-Ubiquitin (RUB/NEDD8)-anchor modification (neddylation) > RUB ubiquitin-fold protein (1); Protein degradation > peptide tagging > Related-to-Ubiquitin (RUB/NEDD8)-anchor modification (neddylation) > RUB maturation (3); Protein degradation > peptide tagging > Related-to-Ubiquitin (RUB/NEDD8)-anchor modification (neddylation) > RUB activating E1 complex (3); Protein degradation > peptide tagging > Related-to-Ubiquitin (RUB/NEDD8)-anchor modification (neddylation) > CAND1 adaptor protein exchange factor (1); Protein degradation > peptide tagging > Related-to-Ubiquitin (RUB/NEDD8)-anchor modification (neddylation) > RUB conjugation E2 protein (RCE1) (2); Protein degradation > peptide tagging > Related-to-Ubiquitin (RUB/NEDD8)-anchor modification (neddylation) > RUB ligase E3 activities (2); Protein degradation > peptide tagging > Related-to-Ubiquitin (RUB/NEDD8)-anchor modification (neddylation) > RUB deconjugation of neddylated cullin (4)
